AGORA2 Cutibacterium acnes HL037PA2: genome-scale metabolic model of Cutibacterium acnes HL037PA2 (version 2.01)
AGORA2 reconstructs the metabolism of human-associated microbes: drafts from KBase/ModelSEED refined with the DEMETER pipeline (Heinken et al. 2023, PMID 36658342).

The model has 1183 reactions, 1060 metabolites and 835 genes. Metabolites by compartment: cytosol 936, extracellular space 124.

Subsystems (reactions, genes):
- Exchange/demand reaction: 142, 103
- Transport, extracellular: 134, 113
- Glycerophospholipid metabolism: 134, 23
- Fatty acid synthesis: 101, 11
- Nucleotide interconversion: 63, 27
- Cell wall biosynthesis: 48, 18
- Valine, leucine, and isoleucine metabolism: 30, 20
- Glycolysis/gluconeogenesis: 27, 37
- Vitamin B12 metabolism: 27, 27
- Folate metabolism: 24, 17
- Reactions with no subsystem: 20, 49
- Citric acid cycle: 19, 24
- Methionine and cysteine metabolism: 19, 20
- Ubiquinone and other terpenoid-quinone biosynthesis: 19, 9
- Pentose phosphate pathway: 19, 22
- Peptide metabolism: 18, 4
- NAD metabolism: 18, 16
- Glycine, serine, alanine, and threonine metabolism: 16, 19
- Histidine metabolism: 16, 15
- Arginine and proline metabolism: 15, 16
- Terpenoid backbone biosynthesis: 15, 8
- Starch and sucrose metabolism: 14, 14
- Purine catabolism: 12, 9
- Pyruvate metabolism: 12, 19
- Vitamin B2 metabolism: 12, 9
- Phenylalanine metabolism: 12, 13
- Pyrimidine catabolism: 12, 8
- Purine synthesis: 11, 10
- Aminosugar metabolism: 11, 12
- Thiamine metabolism: 11, 18
- Heme synthesis: 10, 11
- Lysine metabolism: 9, 9
- Vitamin B6 metabolism: 9, 10
- CoA synthesis: 9, 8
- Tryptophan metabolism: 9, 12
- Pentose and glucuronate interconversions: 8, 8
- Fructose and mannose metabolism: 8, 9
- Glutamate metabolism: 8, 11
- Inositol phosphate metabolism: 7, 6
- Alanine and aspartate metabolism: 7, 7
- Pyrimidine synthesis: 7, 11
- Urea cycle: 6, 4
- Biotin metabolism: 5, 4
- Tyrosine metabolism: 4, 6
- Nucleotide salvage pathway: 4, 5
- Galactose metabolism: 4, 6
- Unassigned: 4, 11
- Propanoate metabolism: 3, 8
- Cholesterol metabolism: 3, 2
- Plant polysaccharide degradation: 3, 2
- ROS detoxification: 3, 3
- Butanoate metabolism: 2, 2
- Fatty acid oxidation: 2, 4
- Glutathione metabolism: 2, 4
- Oxidative phosphorylation: 2, 5
- tRNA Charging: 2, 2
- Others: 2, 8
- Drug metabolism: 1, 1
- Nucleotide sugar metabolism: 1, 1
- Heparan sulfate degradation: 1, 1
- Lipopolysaccharide biosynthesis: 1, 2
- Tetrahydrobiopterin metabolism: 1, 1
- Miscellaneous: 1, 0
- Squalene and cholesterol synthesis: 1, 1
- Nitrogen metabolism: 1, 1
- Glyoxylate and dicarboxylate metabolism: 1, 1
- Sulfur metabolism: 1, 1